Pentose phosphate pathway in Clostridium fermenticellae

Class: Carbohydrate degradation. Proteins placed by automatic annotation (unreviewed entries).

Sub-pathway: D-glyceraldehyde 3-phosphate and beta-D-fructose 6-phosphate from D-ribose 5-phosphate and D-xylulose 5-phosphate (non-oxidative stage)
Step 2 of 3: transaldolase (EC 2.2.1.2). Genes: fsa (D4Z93_01080, A0A386H0M8)
  D-sedoheptulose 7-phosphate + D-glyceraldehyde 3-phosphate = D-erythrose 4-phosphate + beta-D-fructose 6-phosphate [RHEA:17053]
